Glycerophospholipid metabolism in Spiroplasma monobiae MQ-1

Class: Membrane lipid metabolism. Proteins placed by automatic annotation (unreviewed entries).

Member: glycerol-3-phosphate dehydrogenase [NAD(P)(+)] (EC 1.1.1.94); glycerol-3-phosphate dehydrogenase (NAD(+)) (EC 1.1.1.8). Genes: gpsA (SMONO_v1c02440, A0A2K9LVT9)
  sn-glycerol 3-phosphate + NAD(+) = dihydroxyacetone phosphate + NADH + H(+) [RHEA:11092]
  sn-glycerol 3-phosphate + NADP(+) = dihydroxyacetone phosphate + NADPH + H(+) [RHEA:11096]
